Purine metabolism - Croceibacter atlanticus
KEGG pathway cat00230
Organism: Croceibacter atlanticus (Prokaryotes > Bacteria > Bacteroidota > Croceibacter)
Genes are placed on KEGG's reference pathway by orthology. The organism may not use every step.
Class: Metabolism > Nucleotide metabolism

## De novo purine biosynthesis, PRPP + glutamine => IMP (module M00048, complete in this genome)
1. 5-Phospho-alpha-D-ribose 1-diphosphate + L-Glutamine => 5-Phosphoribosylamine. 5-Phosphoribosylamine + Diphosphate + L-Glutamate <=> L-Glutamine + 5-Phospho-alpha-D-ribose 1-diphosphate + H2O (R01072, EC 2.4.2.14). Catalysed by amidophosphoribosyltransferase: CA2559_03170.
2. 5-Phosphoribosylamine => 5'-Phosphoribosylglycinamide. ATP + 5-Phosphoribosylamine + Glycine <=> ADP + Orthophosphate + 5'-Phosphoribosylglycinamide (R04144, EC 6.3.4.13). Catalysed by phosphoribosylamine---glycine ligase: CA2559_02975.
3. 5'-Phosphoribosylglycinamide => 5'-Phosphoribosyl-N-formylglycinamide. 10-Formyltetrahydrofolate + 5'-Phosphoribosylglycinamide <=> Tetrahydrofolate + 5'-Phosphoribosyl-N-formylglycinamide (R04325, EC 2.1.2.2). Catalysed by phosphoribosylglycinamide formyltransferase 1: CA2559_03155.
4. 5'-Phosphoribosyl-N-formylglycinamide => 2-(Formamido)-N1-(5'-phosphoribosyl)acetamidine. ATP + 5'-Phosphoribosyl-N-formylglycinamide + L-Glutamine + H2O <=> ADP + Orthophosphate + 2-(Formamido)-N1-(5'-phosphoribosyl)acetamidine + L-Glutamate (R04463, EC 6.3.5.3). Catalysed by phosphoribosylformylglycinamidine synthase: CA2559_06195.
5. 2-(Formamido)-N1-(5'-phosphoribosyl)acetamidine => Aminoimidazole ribotide. ATP + 2-(Formamido)-N1-(5'-phosphoribosyl)acetamidine <=> ADP + Orthophosphate + Aminoimidazole ribotide (R04208, EC 6.3.3.1). Catalysed by phosphoribosylformylglycinamidine cyclo-ligase: CA2559_13623.
6. Aminoimidazole ribotide => 5-Carboxyamino-1-(5-phospho-D-ribosyl)imidazole. ATP + Aminoimidazole ribotide + HCO3- <=> ADP + Orthophosphate + 5-Carboxyamino-1-(5-phospho-D-ribosyl)imidazole (R07404, EC 6.3.4.18). Catalysed by 5-(carboxyamino)imidazole ribonucleotide synthase: CA2559_05565.
7. 5-Carboxyamino-1-(5-phospho-D-ribosyl)imidazole <=> 1-(5-Phospho-D-ribosyl)-5-amino-4-imidazolecarboxylate (R07405, EC 5.4.99.18). Catalysed by 5-(carboxyamino)imidazole ribonucleotide mutase: CA2559_05560.
8. 1-(5-Phospho-D-ribosyl)-5-amino-4-imidazolecarboxylate <=> 1-(5'-Phosphoribosyl)-5-amino-4-(N-succinocarboxamide)-imidazole. ATP + 1-(5-Phospho-D-ribosyl)-5-amino-4-imidazolecarboxylate + L-Aspartate <=> ADP + Orthophosphate + 1-(5'-Phosphoribosyl)-5-amino-4-(N-succinocarboxamide)-imidazole (R04591, EC 6.3.2.6). Catalysed by phosphoribosylaminoimidazole-succinocarboxamide synthase: CA2559_08386.
9. 1-(5'-Phosphoribosyl)-5-amino-4-(N-succinocarboxamide)-imidazole <=> 1-(5'-Phosphoribosyl)-5-amino-4-imidazolecarboxamide. 1-(5'-Phosphoribosyl)-5-amino-4-(N-succinocarboxamide)-imidazole <=> Fumarate + 1-(5'-Phosphoribosyl)-5-amino-4-imidazolecarboxamide (R04559, EC 4.3.2.2). Catalysed by adenylosuccinate lyase: CA2559_06215.
10. 1-(5'-Phosphoribosyl)-5-amino-4-imidazolecarboxamide => 1-(5'-Phosphoribosyl)-5-formamido-4-imidazolecarboxamide. 10-Formyltetrahydrofolate + 1-(5'-Phosphoribosyl)-5-amino-4-imidazolecarboxamide <=> Tetrahydrofolate + 1-(5'-Phosphoribosyl)-5-formamido-4-imidazolecarboxamide (R04560, EC 2.1.2.3). Catalysed by phosphoribosylaminoimidazolecarboxamide formyltransferase / IMP cyclohydrolase: CA2559_00560.
11. 1-(5'-Phosphoribosyl)-5-formamido-4-imidazolecarboxamide <=> IMP. IMP + H2O <=> 1-(5'-Phosphoribosyl)-5-formamido-4-imidazolecarboxamide (R01127, EC 3.5.4.10). Catalysed by phosphoribosylaminoimidazolecarboxamide formyltransferase / IMP cyclohydrolase: CA2559_00560.

## Guanine ribonucleotide biosynthesis, IMP => GDP,GTP (module M00050, complete in this genome)
1. IMP => Xanthosine 5'-phosphate. IMP + NAD+ + H2O <=> Xanthosine 5'-phosphate + NADH + H+ (R01130, EC 1.1.1.205). Catalysed by IMP dehydrogenase: CA2559_08496.
2. Xanthosine 5'-phosphate => GMP. ATP + Xanthosine 5'-phosphate + Ammonia <=> AMP + Diphosphate + GMP (R01230, EC 6.3.5.2). Catalysed by GMP synthase (glutamine-hydrolysing): CA2559_01005. Alternatively: ATP + Xanthosine 5'-phosphate + L-Glutamine + H2O <=> AMP + Diphosphate + GMP + L-Glutamate (R01231, EC 6.3.5.2). Catalysed by GMP synthase (glutamine-hydrolysing): CA2559_01005.
3. GMP <=> GDP. ATP + GMP <=> ADP + GDP (R00332, EC 2.7.4.8). Catalysed by guanylate kinase: CA2559_02200.
4. GDP <=> GTP. ATP + GDP <=> ADP + GTP (R00330, EC 2.7.4.6). Catalysed by nucleoside-diphosphate kinase: CA2559_10693.

## Adenine ribonucleotide biosynthesis, IMP => ADP,ATP (module M00049, complete in this genome)
1. IMP => N6-(1,2-Dicarboxyethyl)-AMP. GTP + IMP + L-Aspartate <=> GDP + Orthophosphate + N6-(1,2-Dicarboxyethyl)-AMP (R01135, EC 6.3.4.4). Catalysed by adenylosuccinate synthase: CA2559_08766.
2. N6-(1,2-Dicarboxyethyl)-AMP => AMP. N6-(1,2-Dicarboxyethyl)-AMP <=> Fumarate + AMP (R01083, EC 4.3.2.2). Catalysed by adenylosuccinate lyase: CA2559_06215.
3. AMP <=> ADP. ATP + AMP <=> 2 ADP (R00127, EC 2.7.4.3). Catalysed by adenylate kinase: CA2559_05570.
4. ADP <=> ATP. ATP + NDP <=> ADP + Nucleoside triphosphate (R00331, EC 2.7.4.6). Catalysed by nucleoside-diphosphate kinase: CA2559_10693.

## Deoxyribonucleotide biosynthesis, ADP/GDP/CDP/UDP => dATP/dGTP/dCTP/dUTP (module M00053, complete in this genome)
1. ADP => dADP. dADP + Thioredoxin disulfide + H2O <=> Thioredoxin + ADP (R02017, EC 1.17.4.1). Catalysed by ribonucleoside-diphosphate reductase alpha chain: CA2559_02080; ribonucleoside-diphosphate reductase beta chain: CA2559_02075.
2. dADP <=> dATP. ATP + dADP <=> ADP + dATP (R01137, EC 2.7.4.6). Catalysed by nucleoside-diphosphate kinase: CA2559_10693.
3. New starting compound: GDP => dGDP. dGDP + Thioredoxin disulfide + H2O <=> GDP + Thioredoxin (R02019, EC 1.17.4.1). Catalysed by ribonucleoside-diphosphate reductase alpha chain: CA2559_02080; ribonucleoside-diphosphate reductase beta chain: CA2559_02075.
4. dGDP <=> dGTP. ATP + dGDP <=> ADP + dGTP (R01857, EC 2.7.4.6). Catalysed by nucleoside-diphosphate kinase: CA2559_10693.
5. New starting compound: CDP => dCDP. dCDP + Thioredoxin disulfide + H2O <=> Thioredoxin + CDP (R02024, EC 1.17.4.1). Catalysed by ribonucleoside-diphosphate reductase alpha chain: CA2559_02080; ribonucleoside-diphosphate reductase beta chain: CA2559_02075.
6. dCDP => dCTP. ATP + dCDP <=> ADP + dCTP (R02326, EC 2.7.4.6). Catalysed by nucleoside-diphosphate kinase: CA2559_10693.
7. New starting compound: UDP => dUDP. dUDP + Thioredoxin disulfide + H2O <=> Thioredoxin + UDP (R02018, EC 1.17.4.1). Catalysed by ribonucleoside-diphosphate reductase alpha chain: CA2559_02080; ribonucleoside-diphosphate reductase beta chain: CA2559_02075.
8. dUDP => dUTP. ATP + dUDP <=> ADP + dUTP (R02331, EC 2.7.4.6). Catalysed by nucleoside-diphosphate kinase: CA2559_10693.

## Guanine ribonucleotide degradation, GMP => Urate (module M00959, partly present)
1. GMP => Guanosine. GMP + H2O <=> Guanosine + Orthophosphate (R01227, EC 3.1.3.5). Catalysed by 5'/3'-nucleotidase: CA2559_04835; 5'-nucleotidase / UDP-sugar diphosphatase: CA2559_08461.
2. Guanosine <=> Guanine. Guanosine + Orthophosphate <=> Guanine + alpha-D-Ribose 1-phosphate (R02147, EC 2.4.2.1). Catalysed by purine-nucleoside phosphorylase: CA2559_05020.
3. Guanine => Xanthine. Reaction R01676. No gene is listed for this step.
4. Xanthine => Urate. Reaction R02103 or R02107. No gene is listed for this step.

## Further reactions
- IMP => Inosine. IMP + H2O <=> Inosine + Orthophosphate (R01126, EC 3.1.3.5). Catalysed by 5'/3'-nucleotidase: CA2559_04835; 5'-nucleotidase / UDP-sugar diphosphatase: CA2559_08461.
- AMP => Adenosine. AMP + H2O <=> Adenosine + Orthophosphate (R00183, EC 3.1.3.5). Catalysed by 5'/3'-nucleotidase: CA2559_04835; 5'-nucleotidase / UDP-sugar diphosphatase: CA2559_08461.
- Inosine <=> Hypoxanthine. Inosine + Orthophosphate <=> Hypoxanthine + alpha-D-Ribose 1-phosphate (R01863, EC 2.4.2.1). Catalysed by purine-nucleoside phosphorylase: CA2559_05020.
- D-Ribose 5-phosphate => 5-Phospho-alpha-D-ribose 1-diphosphate. ATP + D-Ribose 5-phosphate <=> AMP + 5-Phospho-alpha-D-ribose 1-diphosphate (R01049, EC 2.7.6.1). Catalysed by ribose-phosphate pyrophosphokinase: CA2559_04015.
- 1-(5'-Phosphoribosyl)-5-amino-4-imidazolecarboxamide <=> 5-Amino-4-imidazolecarboxyamide. 1-(5'-Phosphoribosyl)-5-amino-4-imidazolecarboxamide + Diphosphate <=> 5-Amino-4-imidazolecarboxyamide + 5-Phospho-alpha-D-ribose 1-diphosphate (R04378, EC 2.4.2.7). Catalysed by adenine phosphoribosyltransferase: CA2559_13598.
- Adenine <=> Deoxyadenosine. Deoxyadenosine + Orthophosphate <=> Adenine + 2-Deoxy-D-ribose 1-phosphate (R02557, EC 2.4.2.1). Catalysed by purine-nucleoside phosphorylase: CA2559_05020.
- Deoxyadenosine => dAMP. ATP + Deoxyadenosine <=> ADP + dAMP (R02089, EC 2.7.1.76). Catalysed by deoxyadenosine/deoxycytidine kinase: CA2559_05950.
- dAMP <=> dADP. ATP + dAMP <=> ADP + dADP (R01547, EC 2.7.4.3). Catalysed by adenylate kinase: CA2559_05570.
- dAMP <=> Deoxyadenosine. dAMP + H2O <=> Deoxyadenosine + Orthophosphate (R02088, EC 3.1.3.5). Catalysed by 5'/3'-nucleotidase: CA2559_04835; 5'-nucleotidase / UDP-sugar diphosphatase: CA2559_08461.
- Deoxyinosine <=> Hypoxanthine. Deoxyinosine + Orthophosphate <=> Hypoxanthine + 2-Deoxy-D-ribose 1-phosphate (R02748, EC 2.4.2.1). Catalysed by purine-nucleoside phosphorylase: CA2559_05020.
- AMP <=> Adenine. AMP + Diphosphate <=> Adenine + 5-Phospho-alpha-D-ribose 1-diphosphate (R00190, EC 2.4.2.7). Catalysed by adenine phosphoribosyltransferase: CA2559_13598.
- Adenosine <=> Adenine. Adenosine + Orthophosphate <=> Adenine + alpha-D-Ribose 1-phosphate (R01561, EC 2.4.2.1). Catalysed by purine-nucleoside phosphorylase: CA2559_05020.
- Xanthosine 5'-phosphate => Xanthosine. Xanthosine 5'-phosphate + H2O <=> Xanthosine + Orthophosphate (R02719, EC 3.1.3.5). Catalysed by 5'/3'-nucleotidase: CA2559_04835; 5'-nucleotidase / UDP-sugar diphosphatase: CA2559_08461.
- Xanthosine <=> Xanthine. Xanthosine + Orthophosphate <=> Xanthine + alpha-D-Ribose 1-phosphate (R02297, EC 2.4.2.1). Catalysed by purine-nucleoside phosphorylase: CA2559_05020.
- dGTP => dGMP. dGTP + H2O <=> dGMP + Diphosphate (R01855, EC 3.6.1.-). Catalysed by XTP/dITP diphosphohydrolase: CA2559_08816.
- dGMP <=> Deoxyguanosine. dGMP + H2O <=> Deoxyguanosine + Orthophosphate (R01968, EC 3.1.3.5). Catalysed by 5'/3'-nucleotidase: CA2559_04835; 5'-nucleotidase / UDP-sugar diphosphatase: CA2559_08461.
- dGMP <=> dGDP. ATP + dGMP <=> ADP + dGDP (R02090, EC 2.7.4.8). Catalysed by guanylate kinase: CA2559_02200.
- N6-Succino-2-amino-2'-deoxyadenylate => dZMP. N6-Succino-2-amino-2'-deoxyadenylate <=> dZMP + Fumarate (R12851, EC 4.3.2.2). Catalysed by adenylosuccinate lyase: CA2559_06215.
- dZMP => dZDP. dZMP + ATP <=> dZDP + ADP (R12852, EC 2.7.4.8). Catalysed by guanylate kinase: CA2559_02200.
- dZDP => dZTP. dZDP + ATP <=> dZTP + ADP (R12853, EC 2.7.4.6). Catalysed by nucleoside-diphosphate kinase: CA2559_10693.
- Deoxyguanosine <=> Guanine. Deoxyguanosine + Orthophosphate <=> Guanine + 2-Deoxy-D-ribose 1-phosphate (R01969, EC 2.4.2.1). Catalysed by purine-nucleoside phosphorylase: CA2559_05020.
- dGTP => Deoxyguanosine. dGTP + H2O <=> Deoxyguanosine + Triphosphate (R01856, EC 3.1.5.1). Catalysed by dGTPase: CA2559_04135.
- GTP => Guanosine 3'-diphosphate 5'-triphosphate. ATP + GTP <=> AMP + Guanosine 3'-diphosphate 5'-triphosphate (R00429, EC 2.7.6.5). Catalysed by GTP diphosphokinase / guanosine-3',5'-bis(diphosphate) 3'-diphosphatase: CA2559_08776.
- Guanosine 3'-diphosphate 5'-triphosphate <=> Guanosine 3',5'-bis(diphosphate). Guanosine 3'-diphosphate 5'-triphosphate + H2O <=> Guanosine 3',5'-bis(diphosphate) + Orthophosphate (R03409, EC 3.6.1.11, 3.6.1.40). Catalysed by exopolyphosphatase / guanosine-5'-triphosphate,3'-diphosphate pyrophosphatase: CA2559_11908.
- Guanosine 3',5'-bis(diphosphate) <=> GDP. Guanosine 3',5'-bis(diphosphate) + H2O <=> GDP + Diphosphate (R00336, EC 3.1.7.2). Catalysed by GTP diphosphokinase / guanosine-3',5'-bis(diphosphate) 3'-diphosphatase: CA2559_08776.
- IDP <=> ITP. ATP + IDP <=> ADP + ITP (R00722, EC 2.7.4.6). Catalysed by nucleoside-diphosphate kinase: CA2559_10693.
- ITP => IMP. ITP + H2O <=> IMP + Diphosphate (R00720, EC 3.6.1.66). Catalysed by XTP/dITP diphosphohydrolase: CA2559_08816.
- alpha-D-Ribose 1-phosphate <=> D-Ribose 5-phosphate (R01057, EC 5.4.2.2). Catalysed by phosphoglucomutase: CA2559_11243.
- XTP => Xanthosine 5'-phosphate. XTP + H2O <=> Xanthosine 5'-phosphate + Diphosphate (R02720, EC 3.6.1.66). Catalysed by XTP/dITP diphosphohydrolase: CA2559_08816.
- dIDP <=> dITP. ATP + dIDP <=> ADP + dITP (R03530, EC 2.7.4.6). Catalysed by nucleoside-diphosphate kinase: CA2559_10693.
- dITP => 2'-Deoxyinosine 5'-phosphate. dITP + H2O <=> 2'-Deoxyinosine 5'-phosphate + Diphosphate (R03531, EC 3.6.1.66). Catalysed by XTP/dITP diphosphohydrolase: CA2559_08816.
- 3'-AMP => Adenosine. 3'-AMP + H2O <=> Adenosine + Orthophosphate (R01562, EC 3.1.3.6). Catalysed by 5'/3'-nucleotidase: CA2559_04835.
- Guanosine 3'-phosphate => Guanosine. Guanosine 3'-phosphate + H2O <=> Guanosine + Orthophosphate (R02148, EC 3.1.3.6). Catalysed by 5'/3'-nucleotidase: CA2559_04835.
- Sulfate => Adenylyl sulfate. ATP + Sulfate <=> Diphosphate + Adenylyl sulfate (R00529, EC 2.7.7.4). Catalysed by sulfate adenylyltransferase subunit 1: CA2559_06015; sulfate adenylyltransferase subunit 2: CA2559_06010.

## Modules complete in this genome
- De novo purine biosynthesis, PRPP + glutamine => IMP (M00048)
- Adenine ribonucleotide biosynthesis, IMP => ADP,ATP (M00049)
- Guanine ribonucleotide biosynthesis, IMP => GDP,GTP (M00050)
- Deoxyribonucleotide biosynthesis, ADP/GDP/CDP/UDP => dATP/dGTP/dCTP/dUTP (M00053)
- PRPP biosynthesis, ribose-5P => PRPP (M00005)
